Pathway: Streptomycin biosynthesis - Methylobacterium sp. 4-46
KEGG pathway met00521
Organism: Methylobacterium sp. 4-46 (Prokaryotes > Bacteria > Alphaproteobacteria > Methylobacterium)
Derived from the reference map by orthology, which does not show that the pathway is active here.
Class: Metabolism > Biosynthesis of other secondary metabolites

## dTDP-L-Rha biosynthesis, Glc-1P => dTDP-L-Rha (module M00793, complete in this genome)
1) D-Glucose 1-phosphate => dTDP-glucose. dTTP + D-Glucose 1-phosphate <=> Diphosphate + dTDP-glucose (R02328, EC 2.7.7.24). Catalysed by glucose-1-phosphate thymidylyltransferase: M446_1450, M446_5838.
2) dTDP-glucose => dTDP-4-oxo-6-deoxy-D-glucose. dTDP-glucose <=> dTDP-4-oxo-6-deoxy-D-glucose + H2O (R06513, EC 4.2.1.46). Catalysed by dTDP-glucose 4,6-dehydratase: M446_5836.
3) dTDP-4-oxo-6-deoxy-D-glucose <=> dTDP-4-dehydro-beta-L-rhamnose (R06514, EC 5.1.3.13). Catalysed by dTDP-4-dehydrorhamnose 3,5-epimerase: M446_4988, M446_5835.
4) dTDP-4-dehydro-beta-L-rhamnose => dTDP-L-rhamnose. dTDP-L-rhamnose + NADP+ <=> dTDP-4-dehydro-beta-L-rhamnose + NADPH + H+ (R02777, EC 1.1.1.133). Catalysed by dTDP-4-dehydrorhamnose reductase: M446_5837.

## Further reactions
  D-Glucose 1-phosphate <=> D-Glucose 6-phosphate (R08639, EC 5.4.2.2). Catalysed by phosphoglucomutase: M446_4649; phosphomannomutase / phosphoglucomutase: M446_5187.
  D-Glucose 6-phosphate <=> 1D-myo-Inositol 3-phosphate (R07324, EC 5.5.1.4). Catalysed by myo-inositol-1-phosphate synthase: M446_2291, M446_2585.
  1D-myo-Inositol 3-phosphate => myo-Inositol. 1D-myo-Inositol 3-phosphate + H2O <=> myo-Inositol + Orthophosphate (R01187, EC 3.1.3.25). Catalysed by myo-inositol-1(or 4)-monophosphatase: M446_2248, M446_2557, M446_6007.
  D-Glucose => D-Glucose 6-phosphate. ATP + D-Glucose <=> ADP + D-Glucose 6-phosphate (R00299, EC 2.7.1.2). Catalysed by glucokinase: M446_3296.

## Other genes on the map
  M446_5713: dTDP-4-dehydrorhamnose reductase

## Modules complete in this genome
  dTDP-L-Rha biosynthesis, Glc-1P => dTDP-L-Rha (M00793)
